# RNA biosynthesis > transcriptional regulation > C2C2 transcription factor superfamily > transcription factor (YABBY)

Organism: Malus domestica
Source: MapMan bin assignment (PLAZA 5.0)

Genes assigned to this bin (11):
- MD00G1189200
- MD02G1029700
- MD03G1159800
- MD04G1083800
- MD06G1065700
- MD07G1117200
- MD13G1059600
- MD13G1094900
- MD15G1171100
- MD16G1058900
- MD16G1096000

Identifier: 15.5.1.4
Parent bin: RNA biosynthesis > transcriptional regulation > C2C2 transcription factor superfamily
